Carbohydrate metabolism > nucleotide sugar biosynthesis > UDP-N-acetylglucosamine biosynthesis > de novo biosynthesis > glutamine:fructose-6-phosphate amidotransferase
Quercus lobata, MapMan bin assignment (PLAZA 5.0)

Identifier: 3.13.9.1.1
Parent bin: Carbohydrate metabolism > nucleotide sugar biosynthesis > UDP-N-acetylglucosamine biosynthesis > de novo biosynthesis

Genes assigned to this bin (1):
- GFAT (putative glucosamine-fructose-6-phosphate aminotransferase)
